Organism: Acidihalobacter prosperus. Proteins placed by automatic annotation (unreviewed entries).

Sub-pathway: L-glutamate 5-semialdehyde from L-glutamate
Step 1 of 2: glutamate 5-kinase (EC 2.7.2.11). Genes: proB (Thpro_021818, A0A1A6C4L3)
  L-glutamate + ATP = L-glutamyl 5-phosphate + ADP [RHEA:14877]
Step 2 of 2: glutamate-5-semialdehyde dehydrogenase (EC 1.2.1.41). Genes: proA (Thpro_021014, A0A1A6C5X6)
  L-glutamate 5-semialdehyde + phosphate + NADP(+) = L-glutamyl 5-phosphate + NADPH + H(+) [RHEA:19541]

Sub-pathway: L-proline from L-glutamate 5-semialdehyde
Step 1 of 1: pyrroline-5-carboxylate reductase (EC 1.5.1.2). Genes: proC (Thpro_022396, A0A1A6C0Q7)
  L-proline + NAD(+) = (S)-1-pyrroline-5-carboxylate + NADH + 2 H(+) [RHEA:14105]
  L-proline + NADP(+) = (S)-1-pyrroline-5-carboxylate + NADPH + 2 H(+) [RHEA:14109]

Pathway: L-proline biosynthesis (amino-acid biosynthesis) in Acidihalobacter prosperus.
